Organism: Solanum pennellii
Source: SpennelliiCyc enzyme list, placed on PMN pathways by enzyme name (computationally predicted pathway/genome database)

Reaction steps:
1. ATP + L-methionine + H2O => S-adenosyl-L-methionine + phosphate + diphosphate (EC 2.5.1.6)
   enzyme: methionine adenosyltransferase, encoded by Sopen01g044520, Sopen12g033740, Sopen09g003100, Sopen10g033420
2. S-adenosyl-L-methionine => H+ + S-methyl-5'-thioadenosine + 1-aminocyclopropane-1-carboxylate (EC 4.4.1.14)
   enzyme: 1-aminocyclopropane-1-carboxylate synthase, encoded by Sopen12g028690, Sopen07g014620, Sopen02g014630, Sopen02g014640, Sopen08g003970, Sopen02g036570, Sopen08g028110, Sopen08g029860, Sopen08g029870, Sopen03g007700, Sopen04g031000, Sopen01g038870, Sopen05g028400, Sopen12g003670
3. H+ + L-ascorbate + 1-aminocyclopropane-1-carboxylate + dioxygen => 2 H2O + ethene + dehydroascorbate + hydrogen cyanide + CO2 (EC 1.14.17.4)
   enzyme: 1-aminocyclopropane-1-carboxylate oxidase, encoded by Sopen07g014300, Sopen07g024880, Sopen07g024890, Sopen07g024910, Sopen02g011720, Sopen02g017430, Sopen02g025830, Sopen02g037640, Sopen02g037650, Sopen03g035200, Sopen03g035210, Sopen03g035220, Sopen12g001890, Sopen06g020190, Sopen06g020950

Genes (33): Sopen01g044520, Sopen12g033740, Sopen09g003100, Sopen10g033420, Sopen12g028690, Sopen07g014620, Sopen02g014630, Sopen02g014640, Sopen08g003970, Sopen02g036570, Sopen08g028110, Sopen08g029860, Sopen08g029870, Sopen03g007700, Sopen04g031000, Sopen01g038870, Sopen05g028400, Sopen12g003670, Sopen07g014300, Sopen07g024880, Sopen07g024890, Sopen07g024910, Sopen02g011720, Sopen02g017430, Sopen02g025830, Sopen02g037640, Sopen02g037650, Sopen03g035200, Sopen03g035210, Sopen03g035220, Sopen12g001890, Sopen06g020190, Sopen06g020950

This is the pathway ethylene biosynthesis I (plants)

Identifier: ETHYL-PWY
Synonyms: ethene biosynthesis from methionine
Pathway class: Ethene Biosynthesis
Evidence in the reference record: experimental
References: PMID 19947911

Summary (from the reference record of this pathway):
General Information: Bacteria, fungi, and plants produce ethylene. In plants, ethylene is an important hormone that regulates plant growth and development. It is well-known as a fruit-ripening hormone and is biologically active in trace amounts. Ethylene also plays a general role as a growth inhibitor in promoting leaf and flower senescence and abscission. In plants, methionine is the only known precursor of ethylene biosynthesis. Ethylene is synthesized from methionine through intermediates S-adenosyl-methionine (SAM) and aminocyclopropane-carboxylate (ACC). Ethylene synthesis can be induced by environmental stress and other plant growth hormones such as auxin. Its production and action can be inhibited by specific ethylene inhibitors such as silver and high concentration of CO2.
